# Lipopolysaccharide biosynthesis - Phaeobacter piscinae
KEGG pathway ppic00540
Organism: Phaeobacter piscinae (Prokaryotes > Bacteria > Alphaproteobacteria > Phaeobacter)
Derived from the reference map by orthology, which does not show that the pathway is active here.
Class: Metabolism > Glycan biosynthesis and metabolism

KDO2-lipid A biosynthesis, Raetz pathway, LpxL-LpxM type (module M00060, partly present)
Step 1: UDP-N-acetyl-alpha-D-glucosamine => UDP-3-O-(3-hydroxytetradecanoyl)-N-acetylglucosamine. (3R)-3-Hydroxytetradecanoyl-[acyl-carrier protein] + UDP-N-acetyl-alpha-D-glucosamine <=> Acyl-carrier protein + UDP-3-O-(3-hydroxytetradecanoyl)-N-acetylglucosamine (R04567, EC 2.3.1.129). Catalysed by UDP-N-acetylglucosamine acyltransferase: lpxA (PhaeoP14_01334).
Step 2: UDP-3-O-(3-hydroxytetradecanoyl)-N-acetylglucosamine => UDP-3-O-(3-hydroxytetradecanoyl)-D-glucosamine. UDP-3-O-(3-hydroxytetradecanoyl)-N-acetylglucosamine + H2O <=> UDP-3-O-(3-hydroxytetradecanoyl)-D-glucosamine + Acetate (R04587, EC 3.5.1.108). Catalysed by UDP-3-O-[3-hydroxymyristoyl] N-acetylglucosamine deacetylase: lpxC (PhaeoP14_00890).
Step 3: UDP-3-O-(3-hydroxytetradecanoyl)-D-glucosamine => UDP-2,3-bis(3-hydroxytetradecanoyl)glucosamine. UDP-3-O-(3-hydroxytetradecanoyl)-D-glucosamine + (3R)-3-Hydroxytetradecanoyl-[acyl-carrier protein] <=> UDP-2,3-bis(3-hydroxytetradecanoyl)glucosamine + Acyl-carrier protein (R04550, EC 2.3.1.191). Catalysed by UDP-3-O-[3-hydroxymyristoyl] glucosamine N-acyltransferase: lpxD (PhaeoP14_01502).
Step 4: UDP-2,3-bis(3-hydroxytetradecanoyl)glucosamine => Lipid X. UDP-2,3-bis(3-hydroxytetradecanoyl)glucosamine + H2O <=> UMP + Lipid X (R04549, EC 3.6.1.54). Catalysed by UDP-2,3-diacylglucosamine hydrolase: PhaeoP14_01335.
Step 5: UDP-2,3-bis(3-hydroxytetradecanoyl)glucosamine + Lipid X => Lipid A disaccharide. UDP-2,3-bis(3-hydroxytetradecanoyl)glucosamine + Lipid X <=> UDP + Lipid A disaccharide (R04606, EC 2.4.1.182). Catalysed by lipid-A-disaccharide synthase: lpxB (PhaeoP14_01336).
Step 6: Lipid A disaccharide => 2,3,2'3'-Tetrakis(3-hydroxytetradecanoyl)-D-glucosaminyl-1,6-beta-D-glucosamine 1,4'-bisphosphate. ATP + Lipid A disaccharide <=> ADP + 2,3,2'3'-Tetrakis(3-hydroxytetradecanoyl)-D-glucosaminyl-1,6-beta-D-glucosamine 1,4'-bisphosphate (R04657, EC 2.7.1.130). Catalysed by tetraacyldisaccharide 4'-kinase: lpxK (PhaeoP14_03149).
Step 7: 2,3,2'3'-Tetrakis(3-hydroxytetradecanoyl)-D-glucosaminyl-1,6-beta-D-glucosamine 1,4'-bisphosphate => 3-Deoxy-D-manno-octulosonyl-lipid IV(A). 2,3,2'3'-Tetrakis(3-hydroxytetradecanoyl)-D-glucosaminyl-1,6-beta-D-glucosamine 1,4'-bisphosphate + CMP-3-deoxy-D-manno-octulosonate <=> 3-Deoxy-D-manno-octulosonyl-lipid IV(A) + CMP (R04658, EC 2.4.99.12). Catalysed by 3-deoxy-D-manno-octulosonic-acid transferase: waaA (PhaeoP14_00937), PhaeoP14_03148.
Step 8: 3-Deoxy-D-manno-octulosonyl-lipid IV(A) => KDO2-lipid IVA. 3-Deoxy-D-manno-octulosonyl-lipid IV(A) + CMP-3-deoxy-D-manno-octulosonate <=> KDO2-lipid IVA + CMP (R05074, EC 2.4.99.13). Catalysed by 3-deoxy-D-manno-octulosonic-acid transferase: waaA, PhaeoP14_03148.
Step 9: KDO2-lipid IVA => Lauroyl-KDO2-lipid IV(A). Dodecanoyl-[acyl-carrier protein] + KDO2-lipid IVA <=> Lauroyl-KDO2-lipid IV(A) + Acyl-carrier protein (R05146, EC 2.3.1.241). Catalysed by Kdo2-lipid IVA lauroyltransferase/acyltransferase: PhaeoP14_01730.
Step 10: Lauroyl-KDO2-lipid IV(A) => KDO2-lipid A. Reaction R05075. No gene is listed for this step.

Further reactions
  Lipid IVB => Deacyl-lipid IVB. Lipid IVB + H2O <=> Deacyl-lipid IVB + (R)-3-Hydroxymyristic acid (R12198, EC 3.1.1.-). Catalysed by lipid A 3-O-deacylase: PhaeoP14_00413.
  2,3,2'3'-Tetrakis(3-hydroxytetradecanoyl)-D-glucosaminyl-1,6-beta-D-glucosamine 1,4'-bisphosphate => Deacyl-lipid IVA. 2,3,2'3'-Tetrakis(3-hydroxytetradecanoyl)-D-glucosaminyl-1,6-beta-D-glucosamine 1,4'-bisphosphate + H2O <=> Deacyl-lipid IVA + (R)-3-Hydroxymyristic acid (R12199, EC 3.1.1.-). Catalysed by lipid A 3-O-deacylase: PhaeoP14_00413.
  Octadecanoyl-[acyl-carrier protein] + H. pylori KDO2-lipid IVA <=> Stearoyl-KDO2-lipid IVA + Acyl-carrier protein (R12193, EC 2.3.1.-). Catalysed by Kdo2-lipid IVA lauroyltransferase/acyltransferase: PhaeoP14_01730.
  3-Deoxy-D-manno-octulosonyl-lipid IV(A) + CMP-3-deoxy-D-manno-octulosonate <=> Di[3-deoxy-D-manno-octulosonyl]-lipid IV(A) + CMP (R06285, EC 2.4.99.13). Catalysed by 3-deoxy-D-manno-octulosonic-acid transferase: waaA, PhaeoP14_03148.
